Organism: Cedecea neteri. Proteins placed by automatic annotation (unreviewed entries).

Other members. Genes: JT31_07945 (A0A089RDC7)

Pathway: alginate biosynthesis (glycan biosynthesis) in Cedecea neteri.
